L-cysteine biosynthesis in Flavobacterium hiemivividum

Class: Amino-acid biosynthesis. Proteins placed by automatic annotation (unreviewed entries).

Sub-pathway: L-cysteine from L-serine
Step 2 of 2: cysteine synthase (EC 2.5.1.47). Genes: cysM (E0F98_15025, A0A4R5CRJ2)
  O-acetyl-L-serine + hydrogen sulfide = L-cysteine + acetate [RHEA:14829]
